Cyanoamino acid metabolism - Salinisphaera sp. LB1
KEGG pathway saln00460
Organism: Salinisphaera sp. LB1 (Prokaryotes > Bacteria > other Gammaproteobacteria > Salinisphaera)
Derived from the reference map by orthology, which does not show that the pathway is active here.
Class: Metabolism > Metabolism of other amino acids

Reactions:
* Formamide => Ammonia. Formamide + H2O <=> Formate + Ammonia (R00524, EC 3.5.1.49). Catalysed by formamidase: SALB1_3590.
* L-Asparagine => L-Aspartate. L-Asparagine + H2O <=> L-Aspartate + Ammonia (R00485, EC 3.5.1.1). Catalysed by L-asparaginase: SALB1_0719.
* 3-Cyano-L-alanine => gamma-Glutamyl-beta-cyanoalanine. 3-Cyano-L-alanine + L-Glutamate <=> gamma-Glutamyl-beta-cyanoalanine + H2O (R03970, EC 2.3.2.2). Catalysed by gamma-glutamyltranspeptidase / glutathione hydrolase: SALB1_2490.
* 3-Aminopropiononitrile => gamma-Glutamyl-beta-aminopropiononitrile. 3-Aminopropiononitrile + L-Glutamate <=> gamma-Glutamyl-beta-aminopropiononitrile + H2O (R03971, EC 2.3.2.2). Catalysed by gamma-glutamyltranspeptidase / glutathione hydrolase: SALB1_2490.
* Glycine <=> L-Serine. 5,10-Methylenetetrahydrofolate + Glycine + H2O <=> Tetrahydrofolate + L-Serine (R00945, EC 2.1.2.1). Catalysed by glycine hydroxymethyltransferase: SALB1_3703, SALB1_0918.
